Styrene degradation in Burkholderia aenigmatica
Subsystem of 2015348.3 (emmamglass/ProbioticsAndWomensHealth), a genome-scale metabolic model of Burkholderia aenigmatica. It holds 5 reactions and 18 genes.
The model file names no subsystems; reactions are grouped by the subsystem or pathway that their identifiers have in BiGG, VMH, KEGG or MetaCyc, so a group may be only a fragment of its pathway.
The model names genes by KEGG entries, such as bur:Bcep18194_B2503. These are probably homologs, not this organism's own genes.

1. Acrylamidase, EC 3.5.1.4
   Acrylamide + H2O -> Acrylate + NH3  (cytosol)
   Genes: bur:Bcep18194_B2503 or lagg:B0E33_10030 or bur:Bcep18194_A3378 or bcon:NL30_23060 or bur:Bcep18194_B1131 or bur:Bcep18194_C7676 or mvq:MYVA_1393 or vei:Veis_0353 or bur:Bcep18194_C6669

2. rxn03799, EC 2.8.3.12
   Acetyl-CoA + Acrylate <-> Acetate + Acrylyl-CoA  (cytosol)
   Genes: bcon:NL30_04005 or bcj:BCAM1636

3. NIT2 (NITRILASE 2), EC 3.5.5.1
   NH3 + PACT -> Benzyl cyanide + 2 H2O + H+  (cytosol)
   Genes: dar:Daro_3329 or bcon:NL30_20595

4. rxn03704, EC 1.13.11.2
   3-Vinylcatechol + O2 -> H+ + 2-Hydroxy-6-oxoocta-2,4,7-trienoate  (cytosol)
   Genes: bced:DM42_4996

5. 2-Hydroxy-6-oxoocta-2,4,7-trienoate formylhydrolase, EC 3.7.1.9
   2-Hydroxy-6-oxoocta-2,4,7-trienoate + H2O -> H+ + Acrylate + Oxopent-4-enoate  (cytosol)
   Genes: mcab:HXZ27_20900 or bced:DM42_4988 or pat:Patl_0074 or ica:Intca_1090